A KEGG organism pathway
Organism: Tessaracoccus defluvii (Prokaryotes > Bacteria > Actinomycetota > Tessaracoccus)
Derived from the reference map by orthology, which does not show that the pathway is active here.

## Reaction sequence 1
1. beta-D-Glucose 6-phosphate => D-Glucono-1,5-lactone 6-phosphate. beta-D-Glucose 6-phosphate + NADP+ <=> D-Glucono-1,5-lactone 6-phosphate + NADPH + H+ (R02736, EC 1.1.1.363, 1.1.1.49). Catalysed by glucose-6-phosphate 1-dehydrogenase: H9L22_03165. Alternatively: beta-D-Glucose 6-phosphate + NAD+ <=> D-Glucono-1,5-lactone 6-phosphate + NADH + H+ (R10907, EC 1.1.1.363). Catalysed by glucose-6-phosphate 1-dehydrogenase: H9L22_03165.
2. D-Glucono-1,5-lactone 6-phosphate => 6-Phospho-D-gluconate. D-Glucono-1,5-lactone 6-phosphate + H2O <=> 6-Phospho-D-gluconate (R02035, EC 3.1.1.31). Catalysed by 6-phosphogluconolactonase: pgl (H9L22_03155); 6-phosphogluconolactonase: H9L22_15255.
3. 6-Phospho-D-gluconate => D-Ribulose 5-phosphate. 6-Phospho-D-gluconate + NADP+ <=> D-Ribulose 5-phosphate + CO2 + NADPH + H+ (R01528, EC 1.1.1.44). Catalysed by 6-phosphogluconate dehydrogenase: gndA (H9L22_08040), gnd (H9L22_14455). Alternatively: 6-Phospho-D-gluconate + NAD+ <=> D-Ribulose 5-phosphate + CO2 + NADH + H+ (R10221, EC 1.1.1.343). Catalysed by 6-phosphogluconate dehydrogenase: gndA, gnd.

## Reaction sequence 2 (genes listed for only part of it)
1. beta-D-Glucose 6-phosphate => D-Glucono-1,5-lactone 6-phosphate. Reaction R02736 (H9L22_03165), as in step 1 of reaction sequence 1. Alternatively: Reaction R10907 (H9L22_03165), as in step 1 of reaction sequence 1.
2. D-Glucono-1,5-lactone 6-phosphate => 6-Phospho-D-gluconate. Reaction R02035 (pgl, H9L22_15255), as in step 2 of reaction sequence 1.
3. 6-Phospho-D-gluconate => D-Ribulose 5-phosphate. Reaction R01528 (gndA, gnd), as in step 3 of reaction sequence 1. Alternatively: Reaction R10221 (gndA, gnd), as in step 3 of reaction sequence 1.
4. D-Ribulose 5-phosphate <=> D-Xylulose 5-phosphate. Reaction R01529. No gene is listed for this step.
5. From the product of step 3: D-Ribulose 5-phosphate <=> D-Ribose 5-phosphate. D-Ribose 5-phosphate <=> D-Ribulose 5-phosphate (R01056, EC 5.3.1.6). Catalysed by ribose 5-phosphate isomerase B: rpiB (H9L22_04845), H9L22_07985.
6. D-Ribose 5-phosphate + D-Xylulose 5-phosphate <=> Sedoheptulose 7-phosphate + D-Glyceraldehyde 3-phosphate. Sedoheptulose 7-phosphate + D-Glyceraldehyde 3-phosphate <=> D-Ribose 5-phosphate + D-Xylulose 5-phosphate (R01641, EC 2.2.1.1). Catalysed by transketolase: H9L22_09365, H9L22_11800, H9L22_11805.
7. Sedoheptulose 7-phosphate + D-Glyceraldehyde 3-phosphate <=> D-Erythrose 4-phosphate + D-Fructose 6-phosphate (R08575, EC 2.2.1.2). Catalysed by transaldolase: tal (H9L22_10505), H9L22_15105.
8. D-Erythrose 4-phosphate + D-Xylulose 5-phosphate <=> D-Fructose 6-phosphate + D-Glyceraldehyde 3-phosphate. D-Fructose 6-phosphate + D-Glyceraldehyde 3-phosphate <=> D-Erythrose 4-phosphate + D-Xylulose 5-phosphate (R01067, EC 2.2.1.1). Catalysed by transketolase: H9L22_09365, H9L22_11800, H9L22_11805.
9. D-Fructose 6-phosphate <=> alpha-D-Glucose 6-phosphate. alpha-D-Glucose 6-phosphate <=> D-Fructose 6-phosphate (R13199, EC 5.3.1.9). Catalysed by glucose-6-phosphate isomerase: pgi (H9L22_16920).
10. alpha-D-Glucose 6-phosphate <=> beta-D-Glucose 6-phosphate (R02739, EC 5.3.1.9). Catalysed by glucose-6-phosphate isomerase: pgi.

## Reaction sequence 3 (genes listed for only part of it)
1. D-Ribulose 5-phosphate + Formaldehyde <=> D-arabino-Hex-3-ulose 6-phosphate. Reaction R05338. No gene is listed for this step.
2. D-arabino-Hex-3-ulose 6-phosphate <=> D-Fructose 6-phosphate. Reaction R05339. No gene is listed for this step.
3. D-Fructose 6-phosphate => D-Fructose 1,6-bisphosphate. ATP + D-Fructose 6-phosphate <=> ADP + D-Fructose 1,6-bisphosphate (R00756, EC 2.7.1.11). Catalysed by 6-phosphofructokinase 1: H9L22_06225; ATP-dependent phosphofructokinase / diphosphate-dependent phosphofructokinase: H9L22_16995.
4. D-Fructose 1,6-bisphosphate <=> D-Glyceraldehyde 3-phosphate. D-Fructose 1,6-bisphosphate <=> Glycerone phosphate + D-Glyceraldehyde 3-phosphate (R01068, EC 4.1.2.13). Catalysed by fructose-bisphosphate aldolase, class II: fbaA (H9L22_11940).

## Further reactions
* 2-Dehydro-3-deoxy-6-phospho-D-gluconate <=> D-Glyceraldehyde 3-phosphate + Pyruvate (R05605, EC 4.1.2.14). Catalysed by 2-dehydro-3-deoxyphosphogluconate aldolase / (4S)-4-hydroxy-2-oxoglutarate aldolase: eda (H9L22_14570).
* D-Ribose 5-phosphate <=> 5-Phospho-alpha-D-ribose 1-diphosphate. ATP + D-Ribose 5-phosphate <=> AMP + 5-Phospho-alpha-D-ribose 1-diphosphate (R01049, EC 2.7.6.1). Catalysed by ribose-phosphate pyrophosphokinase: H9L22_15885.
* 2-Dehydro-3-deoxy-D-gluconate => 2-Dehydro-3-deoxy-6-phospho-D-gluconate. ATP + 2-Dehydro-3-deoxy-D-gluconate <=> ADP + 2-Dehydro-3-deoxy-6-phospho-D-gluconate (R01541, EC 2.7.1.45). Catalysed by 2-dehydro-3-deoxygluconokinase: H9L22_14575.
* D-Fructose 6-phosphate <=> D-Fructose 1,6-bisphosphate. Diphosphate + D-Fructose 6-phosphate <=> Orthophosphate + D-Fructose 1,6-bisphosphate (R00764, EC 2.7.1.90). Catalysed by diphosphate-dependent phosphofructokinase: H9L22_05625; ATP-dependent phosphofructokinase / diphosphate-dependent phosphofructokinase: H9L22_16995.
* alpha-D-Glucose 6-phosphate <=> beta-D-Fructose 6-phosphate (R02740, EC 5.3.1.9). Catalysed by glucose-6-phosphate isomerase: pgi.
* D-Gluconic acid => 6-Phospho-D-gluconate. ATP + D-Gluconic acid <=> ADP + 6-Phospho-D-gluconate (R01737, EC 2.7.1.12). Catalysed by gluconokinase: H9L22_16820.
* 2-Deoxy-D-ribose 5-phosphate <=> D-Glyceraldehyde 3-phosphate. 2-Deoxy-D-ribose 5-phosphate <=> D-Glyceraldehyde 3-phosphate + Acetaldehyde (R01066, EC 4.1.2.4). Catalysed by deoxyribose-phosphate aldolase: H9L22_12180.

Name of this pathway: Pentose phosphate pathway - Tessaracoccus defluvii
KEGG pathway tdf00030
Class: Metabolism > Carbohydrate metabolism

## Modules complete in this genome
* Glucuronate degradation, glucuronate => pyruvate + glyceraldehyde-3P (M00061)
* PRPP biosynthesis, ribose-5P => PRPP (M00005)
* Pentose phosphate pathway, oxidative phase, glucose-6P => ribulose-5P (M00006)
